Organism: Pseudarthrobacter siccitolerans. Proteins placed by automatic annotation (unreviewed entries).

Sub-pathway: ppGpp from GTP
Step 1 of 2: GTP diphosphokinase (EC 2.7.6.5). Genes: relA (ARTSIC4J27_1915, A0A024H1B4)
  GTP + ATP = guanosine 3'-diphosphate 5'-triphosphate + AMP [RHEA:22088]

Pathway: ppGpp biosynthesis (purine metabolism) in Pseudarthrobacter siccitolerans.
